Organism: Petunia axillaris
Source: MapMan bin assignment (PLAZA 5.0)

Component RAD9 (1):
Peaxi162Scf00949g00112

Component RAD1-LIKE (1):
Peaxi162Scf00170g01111

Component HUS1 (1):
Peaxi162Scf00553g00510

MapMan bin: DNA damage response > DNA damage sensing and signalling > DNA damage checkpoint activation > 9-1-1 DNA damage sensor complex
Identifier: 14.1.3.2
Parent bin: DNA damage response > DNA damage sensing and signalling > DNA damage checkpoint activation
Child terms with annotated genes: DNA damage response > DNA damage sensing and signalling > DNA damage checkpoint activation > 9-1-1 DNA damage sensor complex > component RAD9 (1); DNA damage response > DNA damage sensing and signalling > DNA damage checkpoint activation > 9-1-1 DNA damage sensor complex > component RAD1-LIKE (1); DNA damage response > DNA damage sensing and signalling > DNA damage checkpoint activation > 9-1-1 DNA damage sensor complex > component HUS1 (1)
